DNA replication in Gymnopilus dilepis

Class: Genetic information processing. Proteins placed by automatic annotation (unreviewed entries).

Member: ribonucleoside-diphosphate reductase (EC 1.17.4.1). Genes: CVT26_000565 (A0A409VH78), CVT26_011184 (A0A409VJV3), CVT26_004086 (A0A409W284), CVT26_005515 (A0A409W804), CVT26_005012 (A0A409W8B1), CVT26_011553 (A0A409W920), CVT26_013945 (A0A409WDP8), CVT26_007994 (A0A409WEJ4), CVT26_012658 (A0A409X580), CVT26_005630 (A0A409XZW3), CVT26_001246 (A0A409Y1Z3), CVT26_002397 (A0A409Y3N8), CVT26_012203 (A0A409YC94), CVT26_003817 (A0A409YM73)
  a 2'-deoxyribonucleoside 5'-diphosphate + [thioredoxin]-disulfide + H2O = a ribonucleoside 5'-diphosphate + [thioredoxin]-dithiol [RHEA:23252]
Other members. Genes: CVT26_013804 (A0A409WSU8)
